# Cell cycle organisation > DNA replication > preinitiation > MCM replicative DNA helicase complex > associated component BICE1

Organism: Triticum aestivum
Source: MapMan bin assignment (PLAZA 5.0)

Genes assigned to this bin (6):
LOC123059766, LOC123068228, LOC123076734, LOC123083369, LOC123150269, TraesCS3B03G0015800

Identifier: 13.2.1.2.8
Parent bin: Cell cycle organisation > DNA replication > preinitiation > MCM replicative DNA helicase complex
